Isopentenyl diphosphate biosynthesis via DXP pathway in Mycobacterium helveticum

Class: Isoprenoid biosynthesis. Proteins placed by automatic annotation (unreviewed entries).

Sub-pathway: isopentenyl diphosphate from 1-deoxy-D-xylulose 5-phosphate
Step 1 of 6: 1-deoxy-D-xylulose-5-phosphate reductoisomerase (EC 1.1.1.267). Genes: dxr (FPZ47_21730, A0A557XFQ9)
  2-C-methyl-D-erythritol 4-phosphate + NADP(+) = 1-deoxy-D-xylulose 5-phosphate + NADPH + H(+) [RHEA:13717]
Step 2 of 6: 2-C-methyl-D-erythritol 4-phosphate cytidylyltransferase (EC 2.7.7.60). Genes: ispD (FPZ47_05035, A0A557XYZ2)
  2-C-methyl-D-erythritol 4-phosphate + CTP + H(+) = 4-CDP-2-C-methyl-D-erythritol + diphosphate [RHEA:13429]
Step 3 of 6: 4-(cytidine 5'-diphospho)-2-C-methyl-D-erythritol kinase (EC 2.7.1.148). Genes: ispE (FPZ47_03010, A0A557Y045)
  4-CDP-2-C-methyl-D-erythritol + ATP = 4-CDP-2-C-methyl-D-erythritol 2-phosphate + ADP + H(+) [RHEA:18437]
Step 4 of 6: 2-C-methyl-D-erythritol 2,4-cyclodiphosphate synthase (EC 4.6.1.12). Genes: ispF (FPZ47_05030, A0A557XZ14)
  4-CDP-2-C-methyl-D-erythritol 2-phosphate = 2-C-methyl-D-erythritol 2,4-cyclic diphosphate + CMP [RHEA:23864]
Step 5 of 6: (E)-4-hydroxy-3-methylbut-2-enyl-diphosphate synthase (flavodoxin) (EC 1.17.7.3). Genes: ispG (FPZ47_21720, A0A557XFT6)
  (2E)-4-hydroxy-3-methylbut-2-enyl diphosphate + oxidized [flavodoxin] + H2O + 2 H(+) = 2-C-methyl-D-erythritol 2,4-cyclic diphosphate + reduced [flavodoxin] [RHEA:43604]
Step 6 of 6: 4-hydroxy-3-methylbut-2-enyl diphosphate reductase (EC 1.17.7.4). Genes: ispH (FPZ47_14955, A0A557XPX3)
  dimethylallyl diphosphate + 2 oxidized [2Fe-2S]-[ferredoxin] + H2O = (2E)-4-hydroxy-3-methylbut-2-enyl diphosphate + 2 reduced [2Fe-2S]-[ferredoxin] + 2 H(+) [RHEA:24825]
  isopentenyl diphosphate + 2 oxidized [2Fe-2S]-[ferredoxin] + H2O = (2E)-4-hydroxy-3-methylbut-2-enyl diphosphate + 2 reduced [2Fe-2S]-[ferredoxin] + 2 H(+) [RHEA:24488]
